L-arginine biosynthesis in Pseudomonas fluvialis

Class: Amino-acid biosynthesis. Proteins placed by automatic annotation (unreviewed entries).

Sub-pathway: N(2)-acetyl-L-ornithine from L-glutamate
Step 1 of 4: amino-acid N-acetyltransferase (EC 2.3.1.1). Genes: argA (HNP49_002925, A0A7X0BUH4)
  L-glutamate + acetyl-CoA = N-acetyl-L-glutamate + CoA + H(+) [RHEA:24292]
Step 1 of 4: amino-acid N-acetyltransferase (EC 2.3.1.1); glutamate N-acetyltransferase (EC 2.3.1.35). Genes: argJ (HNP49_000099, A0A7X0ESG4)
  L-glutamate + acetyl-CoA = N-acetyl-L-glutamate + CoA + H(+) [RHEA:24292]
  N(2)-acetyl-L-ornithine + L-glutamate = N-acetyl-L-glutamate + L-ornithine [RHEA:15349]
Step 2 of 4: acetylglutamate kinase (EC 2.7.2.8). Genes: argB (HNP49_000968, A0A7X0ER73)
  N-acetyl-L-glutamate + ATP = N-acetyl-L-glutamyl 5-phosphate + ADP [RHEA:14629]
Step 3 of 4: N-acetyl-gamma-glutamyl-phosphate reductase (EC 1.2.1.38). Genes: argC (HNP49_002726, A0A7X0EUU8)
  N-acetyl-L-glutamate 5-semialdehyde + phosphate + NADP(+) = N-acetyl-L-glutamyl 5-phosphate + NADPH + H(+) [RHEA:21588]
Step 4 of 4: acetylornithine transaminase (EC 2.6.1.11). Genes: argD (HNP49_001267, A0A7X0BQV6)
  N(2)-acetyl-L-ornithine + 2-oxoglutarate = N-acetyl-L-glutamate 5-semialdehyde + L-glutamate [RHEA:18049]

Sub-pathway: carbamoyl phosphate from bicarbonate
Step 1 of 1: carbamoyl-phosphate synthase (glutamine-hydrolyzing) (EC 6.3.5.5). Genes: carA (HNP49_001774, A0A7X0BS28)
  hydrogencarbonate + L-glutamine + 2 ATP + H2O = carbamoyl phosphate + L-glutamate + 2 ADP + phosphate + 2 H(+) [RHEA:18633]
  L-glutamine + H2O = L-glutamate + NH4(+) [RHEA:15889]
Step 1 of 1: carbamoyl-phosphate synthase (glutamine-hydrolyzing) (EC 6.3.5.5); carbamoyl-phosphate synthase (ammonia) (EC 6.3.4.16). Genes: carB (HNP49_001773, A0A7X0EUI9)
  hydrogencarbonate + L-glutamine + 2 ATP + H2O = carbamoyl phosphate + L-glutamate + 2 ADP + phosphate + 2 H(+) [RHEA:18633]
  hydrogencarbonate + NH4(+) + 2 ATP = carbamoyl phosphate + 2 ADP + phosphate + 2 H(+) [RHEA:18029]

Sub-pathway: L-arginine from L-ornithine and carbamoyl phosphate
Step 2 of 3: argininosuccinate synthase (EC 6.3.4.5). Genes: argG (HNP49_001456, A0A7X0ETP8)
  L-citrulline + L-aspartate + ATP = 2-(N(omega)-L-arginino)succinate + AMP + diphosphate + H(+) [RHEA:10932]
Step 3 of 3: argininosuccinate lyase (EC 4.3.2.1). Genes: argH (HNP49_000626, A0A7X0ETD7)
  2-(N(omega)-L-arginino)succinate = fumarate + L-arginine [RHEA:24020]
